One subsystem of AGORA2 Bacteroides gallinarum DSM 18171 JCM 13658, a genome-scale metabolic model of Bacteroides gallinarum DSM 18171 JCM 13658, version 2.01: 19 reactions and 15 genes.

1. alkaline phosphatase (Dihydroneopterin), EC 3.1.3.1
   7,8-dihydroneopterin 3-triphosphate(4-) + 3 H2O → Dihydroneopterin + 2 H+ + 3 phosphate  (cytosol)
   Genes: JCM13658_RS20000 or JCM13658_RS19080 or JCM13658_RS16020

2. dihydroneopterin aldolase, EC 4.1.2.25
   Dihydroneopterin → 2-Amino-4-hydroxy-6-hydroxymethyl-7,8-dihydropteridine + glycolaldehyde  (cytosol)
   Genes: JCM13658_RS15685

3. 2-amino-4-hydroxy-6-hydroxymethyldihydropteridine diphosphokinase, EC 2.7.6.3
   2-Amino-4-hydroxy-6-hydroxymethyl-7,8-dihydropteridine + ATP → 2-Amino-4-hydroxy-6-hydroxymethyl-7,8-dihydropteridine diphosphate + AMP + H+  (cytosol)
   Genes: JCM13658_RS06510 or JCM13658_RS01120

4. Meso-diaminopimelate D-dehydrogenase, EC 1.4.1.16
   meso-2,6-Diaminoheptanedioate + H2O + NADP+ ⇌ H+ + L-2-Amino-6-oxopimelate + NADPH + Ammonium  (cytosol)
   Genes: JCM13658_RS09530

5. dihydrofolate synthase, EC 6.3.2.12
   ATP + Dihydropteroate + L-glutamate → ADP + 7,8-Dihydrofolate + H+ + phosphate  (cytosol)
   Genes: JCM13658_RS17660 and JCM13658_RS17660

6. dihydrofolate reductase, EC 1.5.1.3
   7,8-Dihydrofolate + NADP+ ⇌ Folate + NADPH  (cytosol)
   Genes: JCM13658_RS04170

7. Dihydrofolate Reductase, EC 1.5.1.3
   7,8-Dihydrofolate + H+ + NADPH ⇌ NADP+ + 5,6,7,8-Tetrahydrofolate  (cytosol)
   Genes: JCM13658_RS04170

8. TetrahydrofolateL-glutamate gamma-ligase (ADP-forming), EC 6.3.2.17
   ATP + L-glutamate + 5,6,7,8-Tetrahydrofolate → ADP + H+ + phosphate + Tetrahydrofolyl-[Glu](2)  (cytosol)
   Genes: JCM13658_RS17660 and JCM13658_RS17660

9. Formate-Tetrahydrofolate Ligase, EC 6.3.2.17
   ATP + Formate + 5,6,7,8-Tetrahydrofolate → 10-Formyltetrahydrofolate + ADP + phosphate  (cytosol)
   Genes: JCM13658_RS20675

10. Folylpolyglutamate Synthetase (10Fthf), EC 6.3.2.17
   10-Formyltetrahydrofolate + ATP + 4 L-glutamate → 10-formyltetrahydrofolate-[Glu](5) + ADP + 3 H2O + H+ + phosphate  (cytosol)
   Genes: JCM13658_RS17660 and JCM13658_RS17660

11. formyltetrahydrofolate deformylase, EC 3.5.1.10
   10-Formyltetrahydrofolate + H2O → Formate + H+ + 5,6,7,8-Tetrahydrofolate  (cytosol)
   Genes: JCM13658_RS14000

12. Methenyltetrahydrofolate Cyclohydrolase, EC 3.5.4.9
   H2O + 5,10-Methenyltetrahydrofolate ⇌ 10-Formyltetrahydrofolate + H+  (cytosol)
   Genes: JCM13658_RS20675

13. Formiminotetrahydrofolate Cyclodeaminase (Ec 4.3.1.4), EC 3.2.1.18
   5-Formiminotetrahydrofolate + 2 H+ ⇌ 5,10-Methenyltetrahydrofolate + Ammonium  (cytosol)
   Genes: JCM13658_RS08460

14. 5-Formethyltetrahydrofolate Cyclo-Ligase, EC 6.3.3.2
   5-formyltetrahydrofolate(2-) + ATP → ADP + 5,10-Methenyltetrahydrofolate + phosphate  (cytosol)
   Genes: JCM13658_RS17390

15. methylenetetrahydrofolate reductase NADPH2, EC 1.5.1.20
   5-Methyltetrahydrofolate + NADP+ ⇌ 2 H+ + 5,10-Methylenetetrahydrofolate + NADPH  (cytosol)
   Genes: JCM13658_RS10735

16. GTP 7, 8-8, 9-Dihydrolase, EC 3.5.4.16
   GTP + H2O → Formamidopyrimidine nucleoside triphosphate  (cytosol)
   Genes: JCM13658_RS12860

17. Formamidopyrimidine Nucleoside Triphosphate 7, 8-8, 9-Dihydrolase, EC 3.5.4.16
   Formamidopyrimidine nucleoside triphosphate + H2O → 2,5-Diaminopyrimidine nucleoside triphosphate + Formate + H+  (cytosol)
   Genes: JCM13658_RS12860

18. GTP 7, 8-8, 9-Dihydrolase, EC 3.5.4.16
   2,5-Diaminopyrimidine nucleoside triphosphate → 2,5-Diamino-6-(5-triphosphoryl-3,4-trihydroxy-2-oxopentyl)- amino-4-oxopyrimidine  (cytosol)
   Genes: JCM13658_RS12860

19. 2-Amino-4-Hydroxy-6- (Erythro-1, 2, 3-Trihydroxypropyl) Dihydropteridine Triphosphate 7, 8-8, 9-Dihydrolase, EC 3.5.4.16
   7,8-dihydroneopterin 3-triphosphate(4-) + H2O → 2,5-Diamino-6-(5-triphosphoryl-3,4-trihydroxy-2-oxopentyl)- amino-4-oxopyrimidine  (cytosol)
   Genes: JCM13658_RS12860

Genes: JCM13658_RS20000, JCM13658_RS19080, JCM13658_RS16020, JCM13658_RS09530, JCM13658_RS04170, JCM13658_RS17660, JCM13658_RS15685, JCM13658_RS08460, JCM13658_RS17390, JCM13658_RS14000, JCM13658_RS20675, JCM13658_RS06510, JCM13658_RS01120, JCM13658_RS10735, JCM13658_RS12860

Subsystem: Folate metabolism